MapMan bin: RNA > RNA binding;RNA > regulation of transcription
Species: Chlamydomonas reinhardtii
Database: MapMan bin assignment (MapMan 3, JGI v5.5)
Parent bin: RNA > RNA binding;RNA
Child terms with annotated genes: RNA > RNA binding;RNA > regulation of transcription > C3H zinc finger family (1); RNA > RNA binding;RNA > regulation of transcription > unclassified (2)

RNA > RNA binding;RNA > regulation of transcription > C3H zinc finger family (1):
CHLRE_06g280550v5

RNA > RNA binding;RNA > regulation of transcription > unclassified (2):
CHLRE_12g516400v5, CHLRE_17g724200v5
